Lipids in Pelagibacterium halotolerans B2
Subsystem of EMBL GEMs Pelagibacterium halotolerans B2, a genome-scale metabolic model of Pelagibacterium halotolerans B2. It holds 4 reactions and 1 gene.
The model file names no subsystems; reactions are grouped by the subsystem or pathway that their identifiers have in BiGG, VMH, KEGG or MetaCyc, so a group may be only a fragment of its pathway.

- Acetyl-CoA + Decanoyl CoA ⇌ 3-Oxododecanoyl-CoA + CoA in the cytosol. Acetyl CoA C acyltransferase  decanoyl CoA (EC 2.3.1.16), encoded by WP_014131482.1.
- Acetyl-CoA + Dodecanoyl CoA n C120CoA ⇌ 3-Oxotetradecanoyl-CoA + CoA in the cytosol. Acetyl CoA C acyltransferase  dodecanoyl CoA, encoded by WP_014131482.1.
- NAD+ + Decanoyl CoA ⇌ Trans-Dec-2-enoyl-CoA + H+ + NADH in the cytosol. Acyl CoA dehydrogenase  decanoyl CoA (EC 1.1.1, 1.3.99.3), no gene assigned.
- NAD+ + Dodecanoyl CoA n C120CoA ⇌ H+ + NADH + Trans Dodec 2 enoyl CoA in the cytosol. Acyl CoA dehydrogenase  dodecanoyl CoA, no gene assigned.